Valine, leucine and isoleucine degradation - Clostridium pasteurianum DSM 525 = ATCC 6013
KEGG pathway cpae00280
Organism: Clostridium pasteurianum DSM 525 = ATCC 6013 (Prokaryotes > Bacteria > Clostridia > Clostridium)
Genes are placed on KEGG's reference pathway by orthology. The organism may not use every step.
Class: Metabolism > Amino acid metabolism

[Reactions]
L-Leucine <=> 4-Methyl-2-oxopentanoate. L-Leucine + 2-Oxoglutarate <=> 4-Methyl-2-oxopentanoate + L-Glutamate (R01090, EC 2.6.1.42). Catalysed by branched-chain amino acid aminotransferase: CPAST_c17530, ilvE (CPAST_c39290).
Enzyme N6-(dihydrolipoyl)lysine => Enzyme N6-(lipoyl)lysine. Enzyme N6-(dihydrolipoyl)lysine + NAD+ <=> Enzyme N6-(lipoyl)lysine + NADH + H+ (R07618, EC 1.8.1.4). Catalysed by dihydrolipoyl dehydrogenase: lpd (CPAST_c19680).
(S)-2-Methylbutanoyl-CoA => 2-Methylbut-2-enoyl-CoA. (S)-2-Methylbutanoyl-CoA + Acceptor <=> 2-Methylbut-2-enoyl-CoA + Reduced acceptor (R03172, EC 1.3.8.1). Catalysed by butyryl-CoA dehydrogenase: bcd2 (CPAST_c11000), bcd3 (CPAST_c28620).
Acetyl-CoA <=> Acetoacetyl-CoA. 2 Acetyl-CoA <=> CoA + Acetoacetyl-CoA (R00238, EC 2.3.1.9). Catalysed by acetyl-CoA C-acetyltransferase: thlA1 (CPAST_c08620), thlA2 (CPAST_c35710).
2-Methylpropanoyl-CoA => 2-Methylprop-2-enoyl-CoA. 2-Methylpropanoyl-CoA + Acceptor <=> 2-Methylprop-2-enoyl-CoA + Reduced acceptor (R02661, EC 1.3.8.1). Catalysed by butyryl-CoA dehydrogenase: bcd2, bcd3.
(S)-Methylmalonate semialdehyde => Methylmalonate. (S)-Methylmalonate semialdehyde + NAD+ + H2O <=> Methylmalonate + NADH + H+ (R03869, EC 1.2.1.3). Catalysed by aldehyde dehydrogenase (NAD+): aldA (CPAST_c23760).
L-Valine <=> 3-Methyl-2-oxobutanoic acid. L-Valine + 2-Oxoglutarate <=> 3-Methyl-2-oxobutanoic acid + L-Glutamate (R01214, EC 2.6.1.42). Catalysed by branched-chain amino acid aminotransferase: CPAST_c17530, ilvE.
L-Isoleucine <=> (S)-3-Methyl-2-oxopentanoic acid. L-Isoleucine + 2-Oxoglutarate <=> (S)-3-Methyl-2-oxopentanoic acid + L-Glutamate (R02199, EC 2.6.1.42). Catalysed by branched-chain amino acid aminotransferase: CPAST_c17530, ilvE.
L-3-Aminoisobutanoate <=> (S)-Methylmalonate semialdehyde. L-3-Aminoisobutanoate + 2-Oxoglutarate <=> (S)-Methylmalonate semialdehyde + L-Glutamate (R04188, EC 2.6.1.22). Catalysed by 4-aminobutyrate aminotransferase / (S)-3-amino-2-methylpropionate transaminase / 5-aminovalerate transaminase: gabT1 (CPAST_c11830), puuE (CPAST_c39030).
